N(7)-methylguanine-tRNA biosynthesis in Lacticaseibacillus sharpeae JCM 1186 = DSM 20505

Class: tRNA modification. Proteins placed by automatic annotation (unreviewed entries).

Member: tRNA (guanine(46)-N(7))-methyltransferase (EC 2.1.1.33). Genes: trmB (FC18_GL002074, A0A0R1ZNP4)
  guanosine(46) in tRNA + S-adenosyl-L-methionine = N(7)-methylguanosine(46) in tRNA + S-adenosyl-L-homocysteine [RHEA:42708]
